Lelliottia_amnigena_S37_bc37__testmultiplegenomes_RAST_fbamodel_SEED_model (TheMEMOLab/SalmonMicrobialGenomeAtlas_SMGA): Riboflavin metabolism
Organism: Lelliottia amnigena
10 reactions and 10 genes.
The model file names no subsystems; reactions are grouped by the subsystem or pathway that their identifiers have in BiGG, VMH, KEGG or MetaCyc, so a group may be only a fragment of its pathway.

reaction | equation | compartment | EC | gene rule | PMID
rxn05040_c0: D ribulose 5 phosphate formate lyase L 3 4 dihydroxybutan 2 one 4 phosphate forming | D-Ribulose5-phosphate → Formate + H+ + 3-4-dihydroxy-2-butanone4-phosphate | cytosol_0 | 4.1.99.12 | Lelliottia_amnigena_S37_bc37__testmultiplegenomes.RAST.CDS.6080 | -
rxn03080_c0: 5 amino 6 D ribitylaminouracil butanedionetransferase | 4--1-D-Ribitylamino-5-aminouracil + 3-4-dihydroxy-2-butanone4-phosphate → 2 H2O + Phosphate + H+ + 6-7-Dimethyl-8--1-D-ribityllumazine | cytosol_0 | 2.5.1.78 | Lelliottia_amnigena_S37_bc37__testmultiplegenomes.RAST.CDS.378 or Lelliottia_amnigena_S37_bc37__testmultiplegenomes.RAST.CDS.377 | -
rxn00048_c0: 6 7 Dimethyl 8 1 D ribityllumazine 6 7 dimethyl 8 1 D ribityllumazine 2 3 butanediyltransferase | H+ + 2 6-7-Dimethyl-8--1-D-ribityllumazine → Riboflavin + 4--1-D-Ribitylamino-5-aminouracil | cytosol_0 | 2.5.1.9 | Lelliottia_amnigena_S37_bc37__testmultiplegenomes.RAST.CDS.3086 | -
rxn00392_c0: ATP:riboflavin 5'-phosphotransferase | ATP + Riboflavin ⇌ ADP + FMN + H+ | cytosol_0 | 2.7.1.26 | Lelliottia_amnigena_S37_bc37__testmultiplegenomes.RAST.CDS.797 | -
rxn00122_c0: ATP:FMN adenylyltransferase | ATP + FMN → PPi + FAD | cytosol_0 | 2.7.7.2 | Lelliottia_amnigena_S37_bc37__testmultiplegenomes.RAST.CDS.797 | -
rxn00300_c0: GTP 7 8 8 9 dihydrolase diphosphate forming | 3 H2O + GTP → PPi + Formate + 3 H+ + 2,5-Diamino-6-(5'-phosphoribosylamino)-4-pyrimidineone | cytosol_0 | 3.5.4.25 | Lelliottia_amnigena_S37_bc37__testmultiplegenomes.RAST.CDS.4030 | -
rxn02475_c0: 2 5 Diamino 6 hydroxy 4 5 phosphoribosylamino pyrimidine 2 aminohydrolase | H2O + H+ + 2,5-Diamino-6-(5'-phosphoribosylamino)-4-pyrimidineone → NH3 + 5-Amino-6--5-phosphoribosylaminouracil | cytosol_0 | 3.5.4.26 | Lelliottia_amnigena_S37_bc37__testmultiplegenomes.RAST.CDS.379 | -
rxn02474_c0: 5-amino-6-(5-phosphoribitylamino)uracil:NADP+ 1'-oxidoreductase | NADP + 5-Amino-6--5-phosphoribitylaminouracil ⇌ NADPH + H+ + 5-Amino-6--5-phosphoribosylaminouracil | cytosol_0 | 1.1.1.193 | Lelliottia_amnigena_S37_bc37__testmultiplegenomes.RAST.CDS.379 | -
rxn10506_c0: 2,5-diamino-6-ribitylamino-4(3H)-pyrimidinone 5'-phosphate deaminase | H2O + H+ + 2,5-diamino-6-ribitylamino-4(3H)-pyrimidinone 5'-phosphate → NH3 + 5-Amino-6--5-phosphoribitylaminouracil | cytosol_0 | 3.5.4.- | Lelliottia_amnigena_S37_bc37__testmultiplegenomes.RAST.CDS.379 | -
rxn05039_c0: pyrimidine phosphatase | H2O + 5-Amino-6--5-phosphoribitylaminouracil → Phosphate + 4--1-D-Ribitylamino-5-aminouracil | cytosol_0 | 3.1.3.-, 3.1.3.104 | (Lelliottia_amnigena_S37_bc37__testmultiplegenomes.RAST.CDS.1955 or Lelliottia_amnigena_S37_bc37__testmultiplegenomes.RAST.CDS.1954) or Lelliottia_amnigena_S37_bc37__testmultiplegenomes.RAST.CDS.6456 | -

Genes: Lelliottia_amnigena_S37_bc37__testmultiplegenomes.RAST.CDS.6080, Lelliottia_amnigena_S37_bc37__testmultiplegenomes.RAST.CDS.797, Lelliottia_amnigena_S37_bc37__testmultiplegenomes.RAST.CDS.4030, Lelliottia_amnigena_S37_bc37__testmultiplegenomes.RAST.CDS.1955, Lelliottia_amnigena_S37_bc37__testmultiplegenomes.RAST.CDS.1954, Lelliottia_amnigena_S37_bc37__testmultiplegenomes.RAST.CDS.6456, Lelliottia_amnigena_S37_bc37__testmultiplegenomes.RAST.CDS.378, Lelliottia_amnigena_S37_bc37__testmultiplegenomes.RAST.CDS.377, Lelliottia_amnigena_S37_bc37__testmultiplegenomes.RAST.CDS.3086, Lelliottia_amnigena_S37_bc37__testmultiplegenomes.RAST.CDS.379